Target: Ccdc186
Organism: Mus musculus (translated from human by orthology)
Identifier: Q8C9S4
Protein name: Coiled-coil domain-containing protein 186

Regulation collected from pathway and interaction resources:
1. Ar (Androgen receptor) regulates transcription of Ccdc186 [HTRIdb; PMID 20610535]
2. Binding partners, no direction known: Plekha5 [SPIKE; PMID 20936779]